# AT1G19390
Organism: Arabidopsis thaliana

Ligands in cell-cell communication lists:
ANN5 (Annexin D5): listed by PlantPhoneDB; from orthologs
ARF2-A (ADP-ribosylation factor 2-A): listed by PlantPhoneDB; from orthologs
ARFA1D: listed by PlantPhoneDB; from orthologs
AT1G13230: listed by PlantPhoneDB; from orthologs
AT1G23410: listed by PlantPhoneDB; from orthologs
AT2G36170: listed by PlantPhoneDB; from orthologs
ATGSTF13: listed by PlantPhoneDB; from orthologs
DRT100 (DNA damage-repair/toleration protein DRT100): listed by PlantPhoneDB; from orthologs
FLR1 (Leucine-rich repeat protein FLOR 1): listed by PlantPhoneDB; from orthologs
GP ALPHA 1: listed by PlantPhoneDB; from orthologs
GSTF10 (Glutathione S-transferase F10): listed by PlantPhoneDB; from orthologs
GSTF11 (Glutathione S-transferase F11): listed by PlantPhoneDB; from orthologs
GSTF12 (Glutathione S-transferase F12): listed by PlantPhoneDB; from orthologs
GSTF14 (Glutathione S-transferase F14): listed by PlantPhoneDB; from orthologs
GSTF2 (Glutathione S-transferase F2): listed by PlantPhoneDB; from orthologs
GSTF3 (Glutathione S-transferase F3): listed by PlantPhoneDB; from orthologs
GSTF4 (Glutathione S-transferase F4): listed by PlantPhoneDB; from orthologs
GSTF5 (Glutathione S-transferase F5): listed by PlantPhoneDB; from orthologs
GSTF6 (Glutathione S-transferase F6): listed by PlantPhoneDB; from orthologs
GSTF7 (Glutathione S-transferase F7): listed by PlantPhoneDB; from orthologs
GSTF8 (Glutathione S-transferase F8, chloroplastic): listed by PlantPhoneDB; from orthologs
GSTF9 (Glutathione S-transferase F9): listed by PlantPhoneDB; from orthologs
HSP81-2: listed by PlantPhoneDB; from orthologs
HSP81-3: listed by PlantPhoneDB; from orthologs
HSP90.1: listed by PlantPhoneDB; from orthologs
Hsp81.4: listed by PlantPhoneDB; from orthologs
PGIP1 (Polygalacturonase inhibitor 1): listed by PlantPhoneDB; from orthologs
PGIP2 (Polygalacturonase inhibitor 2): listed by PlantPhoneDB; from orthologs
RLP16 (Putative receptor-like protein 16): listed by PlantPhoneDB; from orthologs
RLP2 (Receptor-like protein 2): listed by PlantPhoneDB; from orthologs
RLP29 (Receptor like protein 29): listed by PlantPhoneDB; from orthologs
RLP3 (Receptor-like protein 3): listed by PlantPhoneDB; from orthologs
RLP36 (Receptor-like protein 36): listed by PlantPhoneDB; from orthologs
RLP43 (Receptor-like protein 43): listed by PlantPhoneDB; from orthologs
SHD: listed by PlantPhoneDB; from orthologs
TMM (Protein TOO MANY MOUTHS): listed by PlantPhoneDB; from orthologs
UBQ1: listed by PlantPhoneDB; from orthologs
UBQ10 (Polyubiquitin 10): listed by PlantPhoneDB; from orthologs
UBQ11 (Polyubiquitin 11): listed by PlantPhoneDB; from orthologs
UBQ14 (Polyubiquitin 14): listed by PlantPhoneDB; from orthologs
UBQ3 (Polyubiquitin 3): listed by PlantPhoneDB; from orthologs
UBQ5: listed by PlantPhoneDB; from orthologs
UBQ6: listed by PlantPhoneDB; from orthologs
UBQ9 (Polyubiquitin 9): listed by PlantPhoneDB; from orthologs